One subsystem of EMBL GEMs Fibrobacter succinogenes subsp succinogenes S85, a genome-scale metabolic model of Fibrobacter succinogenes subsp succinogenes S85: 11 reactions and 6 genes.
The model file names no subsystems; reactions are grouped by the subsystem or pathway that their identifiers have in BiGG, VMH, KEGG or MetaCyc, so a group may be only a fragment of its pathway.

1. Murein D,D-carboxypeptidase (murein5p3p) (periplasm), EC 3.4.16.4
   H2O + Two linked disacharide pentapeptide and tripeptide murein units (uncrosslinked, middle of chain) → D-Alanine + Two linked disacharide tetrapeptide and tripeptide murein units (uncrosslinked, middle of chain)  (periplasm)
   Genes: WP_014546300.1

2. Murein polymerizing transglycosylase
   2 Undecaprenyl-diphospho-N-acetylmuramoyl-(N-acetylglucosamine)-L-ala-D-glu-meso-2,6-diaminopimeloyl-D-ala-D-ala [cytosol] → 2 H+ [cytosol] + 2 Undecaprenyl diphosphate [cytosol] + Two linked disacharide pentapeptide murein units (uncrosslinked, middle of chain) [periplasm]
   Genes: WP_012819907.1 or WP_012820412.1 or WP_014545970.1

3. Murein crosslinking transpeptidase 1A:(A2pm->D-ala) (periplasm)
   Two linked disacharide pentapeptide murein units (uncrosslinked, middle of chain) → D-Alanine + Two disacharide linked murein units, pentapeptide crosslinked tetrapeptide (A2pm->D-ala) (middle of chain)  (periplasm)
   Genes: WP_014545170.1 or WP_014546565.1

4. Murein D,D-carboxypeptidase (murein5px4p) (periplasm), EC 3.4.16.4
   H2O + Two disacharide linked murein units, pentapeptide crosslinked tetrapeptide (A2pm->D-ala) (middle of chain) → D-Alanine + Two disacharide linked murein units, tetrapeptide corsslinked tetrapeptide (A2pm->D-ala) (middle of chain)  (periplasm)
   Genes: WP_014546300.1

5. Murein crosslinking transpeptidase 1B:(A2pm->A2pm) (periplasm)
   Two linked disacharide pentapeptide murein units (uncrosslinked, middle of chain) → D-Alanyl-D-alanine + Two disacharide linked murein units, pentapeptide corsslinked tripeptide (A2pm->A2pm) (middle of chain)  (periplasm)
   Genes: WP_014545170.1 or WP_014546565.1

6. Murein L,D-carboxypeptidase (murein5px3p) (periplasm), EC 3.4.17.13
   H2O + Two disacharide linked murein units, pentapeptide corsslinked tripeptide (A2pm->A2pm) (middle of chain) → D-Alanyl-D-alanine + Two disacharide linked murein units, tripeptide crosslinked tripeptide (A2pm->A2pm) (middle of chain)  (periplasm)

7. Murein D,D-carboxypeptidase (murein5p5p) (periplasm), EC 3.4.16.4
   H2O + Two linked disacharide pentapeptide murein units (uncrosslinked, middle of chain) → D-Alanine + Two linked disacharide pentapeptide and tetrapeptide murein units (uncrosslinked, middle of chain)  (periplasm)
   Genes: WP_014546300.1

8. Murein D,D-carboxypeptidase (murein5p4p) (periplasm), EC 3.4.16.4
   H2O + Two linked disacharide pentapeptide and tetrapeptide murein units (uncrosslinked, middle of chain) → D-Alanine + Two linked disacharide tetrapeptide murein units (uncrosslinked, middle of chain)  (periplasm)
   Genes: WP_014546300.1

9. Murein polymerizing transglycosylase 2 (three linked units)
   Undecaprenyl-diphospho-N-acetylmuramoyl-(N-acetylglucosamine)-L-ala-D-glu-meso-2,6-diaminopimeloyl-D-ala-D-ala [cytosol] + Two linked disacharide pentapeptide murein units (uncrosslinked, middle of chain) [periplasm] → H+ [cytosol] + Undecaprenyl diphosphate [cytosol] + Three linked disacharide pentapeptide murein units (uncrosslinked, middle of chain) [periplasm]

10. Murein crosslinking transpeptidase 1A:(A2pm->D-ala) (periplasm)
   Three linked disacharide pentapeptide murein units (uncrosslinked, middle of chain) → 2 D-Alanine + Three disacharide linked murein units (pentapeptide crosslinked tetrapeptide (A2pm->D-ala) tetrapeptide corsslinked tetrapeptide (A2pm->D-ala)) (middle of chain)  (periplasm)
   Genes: WP_014545170.1 or WP_014546565.1

11. Murein D,D-carboxypeptidase (murein5px4px4p) (periplasm), EC 3.4.16.4
   H2O + Three disacharide linked murein units (pentapeptide crosslinked tetrapeptide (A2pm->D-ala) tetrapeptide corsslinked tetrapeptide (A2pm->D-ala)) (middle of chain) → D-Alanine + Three disacharide linked murein units (tetrapeptide crosslinked tetrapeptide (A2pm->D-ala) & tetrapeptide corsslinked tetrapeptide (A2pm->D-ala)) (middle of chain)  (periplasm)
   Genes: WP_014546300.1

Subsystem: Murein Biosynthesis